Regulation of leaf development

Organism: Triticum spelta subsp. spelta
Source: Plant Reactome R-TSP-9627657; GO: leaf development (GO:0048366)

Inferred computationally, by protein orthology, from the curated rice pathway; names of forms and residue numbers follow that pathway's proteins.

Part of: Vegetative structure development
Contains the pathways:
- Trans-zeatin biosynthesis

Members (sub-pathways included) (3): TraesTSP5A01G215200, TraesTSP5B01G222900, TraesTSP5D01G229400